Tetrahydrofolate biosynthesis in Pseudomonas syringae

Class: Cofactor biosynthesis. Proteins placed by automatic annotation (unreviewed entries).

Sub-pathway: 2-amino-4-hydroxy-6-hydroxymethyl-7,8-dihydropteridine diphosphate from 7,8-dihydroneopterin triphosphate
Step 3 of 4: dihydroneopterin aldolase (EC 4.1.2.25); 7,8-dihydroneopterin epimerase (EC 5.1.99.8). Genes: IV01_14235 (A0A085VHE7)
  7,8-dihydroneopterin = 6-hydroxymethyl-7,8-dihydropterin + glycolaldehyde [RHEA:10540]
  7,8-dihydroneopterin = 7,8-dihydromonapterin [RHEA:45328]

Sub-pathway: 7,8-dihydrofolate from 2-amino-4-hydroxy-6-hydroxymethyl-7,8-dihydropteridine diphosphate and 4-aminobenzoate
Step 1 of 2: dihydropteroate synthase (EC 2.5.1.15). Genes: folP (IV01_00485, A0A085VRM1)
  (7,8-dihydropterin-6-yl)methyl diphosphate + 4-aminobenzoate = 7,8-dihydropteroate + diphosphate [RHEA:19949]
Step 2 of 2: tetrahydrofolate synthase (EC 6.3.2.17); dihydrofolate synthase (EC 6.3.2.12). Genes: IV01_11050 (A0A085VJW5)
  (6S)-5,6,7,8-tetrahydrofolyl-(gamma-L-Glu)(n) + L-glutamate + ATP = (6S)-5,6,7,8-tetrahydrofolyl-(gamma-L-Glu)(n+1) + ADP + phosphate + H(+) [RHEA:10580]
  7,8-dihydropteroate + L-glutamate + ATP = 7,8-dihydrofolate + ADP + phosphate + H(+) [RHEA:23584]
  10-formyltetrahydrofolyl-(gamma-L-Glu)(n) + L-glutamate + ATP = 10-formyltetrahydrofolyl-(gamma-L-Glu)(n+1) + ADP + phosphate + H(+) [RHEA:51904]
  (6R)-5,10-methylenetetrahydrofolyl-(gamma-L-Glu)(n) + L-glutamate + ATP = (6R)-5,10-methylenetetrahydrofolyl-(gamma-L-Glu)(n+1) + ADP + phosphate + H(+) [RHEA:51912]

Sub-pathway: 5,6,7,8-tetrahydrofolate from 7,8-dihydrofolate
Step 1 of 1: dihydrofolate reductase (EC 1.5.1.3). Genes: IV01_18100 (A0A085VEM2)
  (6S)-5,6,7,8-tetrahydrofolate + NADP(+) = 7,8-dihydrofolate + NADPH + H(+) [RHEA:15009]

Not placed at a step:
Other members. Genes: IV01_14230 (A0A085VHE6), IV01_00600 (A0A085VRP2)
